Pathway: One carbon pool by folate - Bradymonas sediminis
KEGG pathway bsed00670
Organism: Bradymonas sediminis (Prokaryotes > Bacteria > Deltaproteobacteria > Bradymonas)
Projected from a reference pathway through KEGG orthologs, so not all of it need apply to this organism.
Only part of this genome's gene assignments is listed here.
Class: Metabolism > Metabolism of cofactors and vitamins

## Cysteine biosynthesis, homocysteine + serine => cysteine (module M00338, complete in this genome)
Step 1: L-Serine + L-Homocysteine => L-Cystathionine. L-Serine + L-Homocysteine <=> L-Cystathionine + H2O (R01290, EC 4.2.1.22). Catalysed by cystathionine beta-synthase: DN745_18460.
Step 2: L-Cystathionine => L-Cysteine. L-Cystathionine + H2O <=> L-Cysteine + Ammonia + 2-Oxobutanoate (R01001, EC 4.4.1.1). Catalysed by cystathionine gamma-lyase: DN745_12650.

## Methionine degradation (module M00035, partly present)
Step 1: L-Methionine => S-Adenosyl-L-methionine. Orthophosphate + Diphosphate + S-Adenosyl-L-methionine <=> ATP + L-Methionine + H2O (R00177, EC 2.5.1.6). Catalysed by S-adenosylmethionine synthetase: DN745_14770.
Step 2: S-Adenosyl-L-methionine => S-Adenosyl-L-homocysteine. Reaction R04858.
Step 3: S-Adenosyl-L-homocysteine => L-Homocysteine. S-Adenosyl-L-homocysteine + H2O <=> Adenosine + L-Homocysteine (R00192, EC 3.13.2.1). Catalysed by adenosylhomocysteinase: DN745_19000.
Step 4: L-Serine + L-Homocysteine => L-Cystathionine. Reaction R01290 (DN745_18460), as in step 1 of module M00338.

## C1-unit interconversion, prokaryotes (module M00140, partly present)
Step 1: Tetrahydrofolate <=> 5,10-Methylenetetrahydrofolate. 5,10-Methylenetetrahydrofolate + Glycine + H2O <=> Tetrahydrofolate + L-Serine (R00945, EC 2.1.2.1). Catalysed by glycine hydroxymethyltransferase: glyA (DN745_18410).
Step 2: 5,10-Methylenetetrahydrofolate <=> 5,10-Methenyltetrahydrofolate. 5,10-Methylenetetrahydrofolate + NADP+ <=> 5,10-Methenyltetrahydrofolate + NADPH (R01220, EC 1.5.1.5). Catalysed by methylenetetrahydrofolate dehydrogenase (NADP+) / methenyltetrahydrofolate cyclohydrolase: DN745_08330.
Step 3: 5,10-Methenyltetrahydrofolate <=> 10-Formyltetrahydrofolate. 5,10-Methenyltetrahydrofolate + H2O <=> 10-Formyltetrahydrofolate + H+ (R01655, EC 3.5.4.9). Catalysed by methylenetetrahydrofolate dehydrogenase (NADP+) / methenyltetrahydrofolate cyclohydrolase: DN745_08330.
Step 4: 10-Formyltetrahydrofolate <=> Tetrahydrofolate. Reaction R00943.

## Further reactions
5-Methyltetrahydrofolate <=> Tetrahydrofolate. 5-Methyltetrahydrofolate + L-Homocysteine <=> Tetrahydrofolate + L-Methionine (R00946, EC 2.1.1.13). Catalysed by 5-methyltetrahydrofolate--homocysteine methyltransferase: DN745_18740; methionine synthase / methylenetetrahydrofolate reductase (NADH): DN745_03930.
Tetrahydrofolate <=> 5,10-Methylenetetrahydrofolate. [Protein]-S8-aminomethyldihydrolipoyllysine + Tetrahydrofolate <=> Dihydrolipoylprotein + 5,10-Methylenetetrahydrofolate + Ammonia (R04125, EC 2.1.2.10). Catalysed by glycine cleavage system T protein (aminomethyltransferase): gcvT (DN745_08325).
5,10-Methylenetetrahydrofolate <=> Dihydrofolate. dUMP + 5,10-Methylenetetrahydrofolate <=> Dihydrofolate + dTMP (R02101, EC 2.1.1.45). Catalysed by thymidylate synthase: DN745_02965.
Dihydrofolate <=> Tetrahydrofolate. Tetrahydrofolate + NAD+ <=> Dihydrofolate + NADH + H+ (R00936, EC 1.5.1.3). Catalysed by dihydrofolate reductase: DN745_02970.
Dihydrofolate <=> Tetrahydrofolate. Tetrahydrofolate + NADP+ <=> Dihydrofolate + NADPH + H+ (R00939, EC 1.5.1.3). Catalysed by dihydrofolate reductase: DN745_02970.
5,10-Methylenetetrahydrofolate => 5-Methyltetrahydrofolate. 5-Methyltetrahydrofolate + NAD+ <=> 5,10-Methylenetetrahydrofolate + NADH + H+ (R07168, EC 1.5.1.54). Catalysed by methionine synthase / methylenetetrahydrofolate reductase (NADH): DN745_03930.
5,10-Methenyltetrahydrofolate => Folinic acid. Folinic acid <=> 5,10-Methenyltetrahydrofolate + H2O (R02300, EC 2.1.2.10). Catalysed by glycine cleavage system T protein (aminomethyltransferase): gcvT.
Folinic acid => 5,10-Methenyltetrahydrofolate. ATP + Folinic acid + H+ <=> ADP + Orthophosphate + 5,10-Methenyltetrahydrofolate (R02301, EC 6.3.3.2). Catalysed by 5-formyltetrahydrofolate cyclo-ligase: DN745_03880.
Folate => Tetrahydrofolate. Tetrahydrofolate + 2 NAD+ <=> Folate + 2 NADH + 2 H+ (R00937, EC 1.5.1.3). Catalysed by dihydrofolate reductase: DN745_02970.
Folate => Tetrahydrofolate. Tetrahydrofolate + 2 NADP+ <=> Folate + 2 NADPH + 2 H+ (R00940, EC 1.5.1.3). Catalysed by dihydrofolate reductase: DN745_02970.
Folate <=> Dihydrofolate. Dihydrofolate + NAD+ <=> Folate + NADH + H+ (R02235, EC 1.5.1.3). Catalysed by dihydrofolate reductase: DN745_02970.
Folate <=> Dihydrofolate. Dihydrofolate + NADP+ <=> Folate + NADPH + H+ (R02236, EC 1.5.1.3). Catalysed by dihydrofolate reductase: DN745_02970.

## Other genes on the map
DN745_08315: aminomethyl-transferring glycine dehydrogenase subunit GcvPA [K00282; EC 1.4.4.2]
DN745_08455: aminomethyl-transferring glycine dehydrogenase subunit GcvPB [K00283; EC 1.4.4.2]
DN745_02610: dihydrolipoyl dehydrogenase [K00382; EC 1.8.1.4]
lpdA (DN745_14805): dihydrolipoyl dehydrogenase [K00382; EC 1.8.1.4]
lpdA (DN745_16365): dihydrolipoyl dehydrogenase [K00382; EC 1.8.1.4]
gcvH (DN745_08320): glycine cleavage system H protein [K02437]

## Modules complete in this genome
Tetrahydrofolate biosynthesis, GTP => THF (M00126)
Cysteine biosynthesis, homocysteine + serine => cysteine (M00338)
Glycine cleavage system (M00621)
